Galactose metabolism in Nocardia yunnanensis

Class: Carbohydrate metabolism. Proteins placed by automatic annotation (unreviewed entries).

Member: UDP-glucose 4-epimerase (EC 5.1.3.2). Genes: galE (D7D52_27095, A0A386ZJU5)
  UDP-alpha-D-glucose = UDP-alpha-D-galactose [RHEA:22168]
